L-tryptophan degradation via kynurenine pathway in Cryobacterium glaciale

Class: Amino-acid degradation. Proteins placed by automatic annotation (unreviewed entries).

Sub-pathway: L-kynurenine from L-tryptophan
Step 1 of 2: tryptophan 2,3-dioxygenase (EC 1.13.11.11). Genes: kynA (E3O06_06380, A0A4R8V001)
  L-tryptophan + O2 = N-formyl-L-kynurenine [RHEA:24536]
